A KEGG organism pathway
Organism: Candidatus Paraluminiphilus aquimaris (Prokaryotes > Bacteria > other Gammaproteobacteria > Paraluminiphilus)
Derived from the reference map by orthology, which does not show that the pathway is active here.

## Reactions
Phenol => 4-Hydroxybenzoate. 4-Hydroxybenzoate <=> Phenol + CO2 (R01238, EC 4.1.1.61). Catalysed by flavin prenyltransferase: E0F26_10810.
Thiobenzamide => Thiobenzamide S-oxide. Thiobenzamide + Oxygen + NADPH + H+ <=> Thiobenzamide S-oxide + NADP+ + H2O (R07836, EC 1.14.13.-). Catalysed by monooxygenase: E0F26_00155.
Thiobenzamide S-oxide => Thiobenzamide S,S-dioxide. Thiobenzamide S-oxide + NADPH + H+ + Oxygen <=> Thiobenzamide S,S-dioxide + NADP+ + H2O (R07837, EC 1.14.13.-). Catalysed by monooxygenase: E0F26_00155.
Benzamide => Benzoate. Benzamide + H2O <=> Benzoate + Ammonia (R05590, EC 3.5.1.4). Catalysed by amidase: E0F26_01545, E0F26_05210, E0F26_12400.

The pathway described above: Aminobenzoate degradation - Candidatus Paraluminiphilus aquimaris
KEGG pathway paqm00627
Class: Metabolism > Xenobiotics biodegradation and metabolism
